Organism: Linum usitatissimum
Source: FlaxCyc enzyme list, placed on PMN pathways by enzyme name (computationally predicted pathway/genome database)

Reaction steps:
1. uroporphyrinogen-III + 4 H+ => coproporphyrinogen III + 4 CO2 (EC 4.1.1.37)
   enzyme: uroporphyrinogen decarboxylase, encoded by LUS10030544.G, LUS10011170.G, LUS10043079.G, LUS10012892.G
2. coproporphyrinogen III + dioxygen + 2 H+ => protoporphyrinogen IX + 2 CO2 + 2 H2O (EC 1.3.3.3)
   enzyme: coproporphyrinogen III oxidase, encoded by LUS10017221.G, LUS10021087.G
3. protoporphyrinogen IX + 3 dioxygen => protoporphyrin IX + 3 hydrogen peroxide (EC 1.3.3.4)
   enzyme: protoporphyrinogen oxidase, encoded by LUS10010082.G, LUS10007194.G
4. ATP + protoporphyrin IX + Mg2+ + H2O => 3 H+ + Mg-protoporphyrin + phosphate + ADP (EC 6.6.1.1)
   enzyme: magnesium chelatase, encoded by LUS10019033.G, LUS10042061.G, LUS10005013.G, LUS10015302.G, LUS10018067.G, LUS10018069.G, LUS10018068.G, LUS10025423.G
5. S-adenosyl-L-methionine + Mg-protoporphyrin => S-adenosyl-L-homocysteine + magnesium-protoporphyrin IX 13-monomethyl ester (EC 2.1.1.11)
   enzyme: S-adenosyl-L-methionine:Mg-protoporphyrin IX methyltransferase, encoded by LUS10036021.G, LUS10016728.G, LUS10016730.G
6. magnesium-protoporphyrin IX 13-monomethyl ester + dioxygen + NADPH + H+ => 131-hydroxy-magnesium-protoporphyrin IX 13-monomethyl ester + NADP+ + H2O (EC 1.14.13.81)
   enzyme: magnesium-protoporphyrin-IX 13-monomethyl ester,NADPH:oxygen monooxygenase, encoded by LUS10031000.G, LUS10031946.G, LUS10035110.G, LUS10035398.G
7. 131-hydroxy-magnesium-protoporphyrin IX 13-monomethyl ester + NADPH + H+ + dioxygen => 131-oxo-magnesium-protoporphyrin IX 13-monomethyl ester + NADP+ + 2 H2O (EC 1.14.13.81)
   enzyme: 131-hydroxy-magnesium-protoporphyrin IX 13-monomethyl ester 13-dehydrogenase, encoded by LUS10031000.G, LUS10031946.G, LUS10035110.G, LUS10035398.G
8. 131-oxo-magnesium-protoporphyrin IX 13-monomethyl ester + dioxygen + NADPH => 3,8-divinyl protochlorophyllide a + NADP+ + 2 H2O (EC 1.14.13.81)
   enzyme: 131-oxo-magnesium-protoporphyrin IX 13-monomethyl ester dehydrogenase, encoded by LUS10031000.G, LUS10031946.G, LUS10035110.G, LUS10035398.G
9. 3,8-divinyl protochlorophyllide a + NADPH + H+ + hν => NADP+ + 3,8-divinyl chlorophyllide a (EC 1.3.1.33)
   enzyme: 3,8-divinyl-protochlorophyllide oxidoreductase, encoded by LUS10032665.G

Genes (24): LUS10030544.G, LUS10011170.G, LUS10043079.G, LUS10012892.G, LUS10017221.G, LUS10021087.G, LUS10010082.G, LUS10007194.G, LUS10019033.G, LUS10042061.G, LUS10005013.G, LUS10015302.G, LUS10018067.G, LUS10018069.G, LUS10018068.G, LUS10025423.G, LUS10036021.G, LUS10016728.G, LUS10016730.G, LUS10031000.G, LUS10031946.G, LUS10035110.G, LUS10035398.G, LUS10032665.G

The pathway described above is: 3,8-divinyl-chlorophyllide a biosynthesis I (aerobic, light-dependent)

Identifier: CHLOROPHYLL-SYN
Synonyms: light-dependent aerobic 3,8-divinyl-chlorophyllide a biosynthesis I; light-dependent aerobic chlorophyllide a biosynthesis I
Pathway class: Chlorophyllide a Biosynthesis
Linked pathways: chlorophyllide a -> chlorophyll a biosynthesis I; uroporphyrinogen-III -> tetrapyrrole biosynthesis I (from glutamate)
Evidence in the reference record: computational, experimental
References: PMID 1392602, 7889936, 20127142, 8616232

Summary (from the reference record of this pathway):
General Information: Chlorophyll is a green photosynthetic pigment found in photosynthetic plants, algae, and bacteria. Its name is derived from ancient Greek: chloros = green and phyllon = leaf. Chlorophyll absorbs mostly in the blue and, to a lesser extent, red portions of the electromagnetic spectrum, hence its intense green color. There are several variants of chlorophyll (for example, see chlorophyll cycle for the biosynthesis of chlorophyll b and bacteriochlorophyll a biosynthesis for the biosynthesis of bacteriochlorophyll a). T This pathway describes the formation of chlorophyllide a, an important intermediate in the biosynthesis of all chlorophylls. About This Pathway The biosynthetic pathway of chlorophylls begins with the condensation of eight molecules of 5-aminolevulinate (ALA, originating from L-glutamate) to uroporphyrinogen-III, the first cyclic tetrapyrrole (see tetrapyrrole biosynthesis I (from glutamate)). This compound is then sequentially converted to protoporphyrin IX, which is the branch-point intermediate to hemes and chlorophylls. The incorporation of Mg2+ into protoporphyrin IX occurs at the next step, resulting in the formation of Mg-protoporphyrin (MgP). A methyl transferase subsequently converts MgP into magnesium-protoporphyrin IX 13-monomethyl ester (MgPMME), which is the substrate for a cyclase reaction, involving molecular oxygen. The cyclase forms 3,8-divinyl protochlorophyllide a, an intermediate that contains a fifth ring (ring E), characteristic of all chlorophylls. Finally, a combined action by 3,8-divinyl protochlorophyllide a 8-vinyl-reductase (NADPH) and protochlorophyllide oxidoreductase results in the light-dependent formation of chlorophyllide a. This biosynthetic pathway, which occurs in all aerobic photosynthetic organisms, has been described through genetic analysis of bacterial mutants and in vitro reconstitution of individual reactions [PMID 9442890, 12242396, 14617630].
